# Protein biosynthesis > ribosome biogenesis > small ribosomal subunit (SSU) > SSU processome > pre-40S ribosomal subunit nuclear assembly > UtpC module > assembly factor (RRP7)

Organism: Trochodendron aralioides
Source: MapMan bin assignment (PLAZA 5.0)

Genes assigned to this bin (3):
- TAR371G0967
- TAR629G0318
- TAR629G0746

Identifier: 17.1.3.2.1.4.2
Parent bin: Protein biosynthesis > ribosome biogenesis > small ribosomal subunit (SSU) > SSU processome > pre-40S ribosomal subunit nuclear assembly > UtpC module
